Organism: Pyruvatibacter mobilis. Proteins placed by automatic annotation (unreviewed entries).

Sub-pathway: CMP-3-deoxy-D-manno-octulosonate from 3-deoxy-D-manno-octulosonate and CTP
Step 1 of 1: 3-deoxy-manno-octulosonate cytidylyltransferase (EC 2.7.7.38). Genes: kdsB (GTQ45_04315, A0A845Q9S2)
  3-deoxy-alpha-D-manno-oct-2-ulosonate + CTP = CMP-3-deoxy-beta-D-manno-octulosonate + diphosphate [RHEA:23448]

Pathway: CMP-3-deoxy-D-manno-octulosonate biosynthesis (nucleotide-sugar biosynthesis) in Pyruvatibacter mobilis.
